Organism: Blastomyces parvus. Proteins placed by automatic annotation (unreviewed entries).

Sub-pathway: protoheme from protoporphyrin-IX
Step 1 of 1: protoporphyrin ferrochelatase (EC 4.98.1.1). Genes: GX51_04931 (A0A2B7WZG0)
  heme b + 2 H(+) = protoporphyrin IX + Fe(2+) [RHEA:22584]

Pathway: protoheme biosynthesis (porphyrin-containing compound metabolism) in Blastomyces parvus.
